Ribosome 50S subunit in Halalkalibacter krulwichiae AM31D

Genome GCF_002109385.1 (Bacilli); 33 of 33 orthologous groups present.

- RplA, Ribosomal protein L1 (COG0081): BkAM31D_RS00615 (WP_066159524.1, 231 aa)
- RplB, Ribosomal protein L2 (COG0090): BkAM31D_RS00695 (WP_066159564.1, 276 aa)
- RplC, Ribosomal protein L3 (COG0087): BkAM31D_RS00680 (WP_066159556.1, 209 aa)
- RplD, Ribosomal protein L4 (COG0088): BkAM31D_RS00685 (WP_066159558.1, 207 aa)
- RplE, Ribosomal protein L5 (COG0094): BkAM31D_RS00740 (WP_066159588.1, 179 aa)
- RplF, Ribosomal protein L6P/L9E (COG0097): BkAM31D_RS00755 (WP_066159598.1, 178 aa)
- RplI, Ribosomal protein L9 (COG0359): BkAM31D_RS23240 (WP_066155283.1, 148 aa)
- RplJ, Ribosomal protein L10 (COG0244): BkAM31D_RS00620 (WP_066159527.1, 165 aa)
- RplK, Ribosomal protein L11 (COG0080): BkAM31D_RS00610 (WP_066159521.1, 141 aa)
- RplL, Ribosomal protein L7/L12 (COG0222): BkAM31D_RS00625 (WP_066159530.1, 120 aa)
- RplM, Ribosomal protein L13 (COG0102): BkAM31D_RS00855 (WP_066159639.1, 145 aa)
- RplN, Ribosomal protein L14 (COG0093): BkAM31D_RS00730 (WP_066159585.1, 122 aa)
- RplO, Ribosomal protein L15 (COG0200): BkAM31D_RS00775 (WP_066159608.1, 146 aa)
- RplP, Ribosomal protein L16/L10AE (COG0197): BkAM31D_RS00715 (WP_066159577.1, 144 aa)
- RplQ, Ribosomal protein L17 (COG0203): BkAM31D_RS00825 (WP_066159627.1, 120 aa)
- RplR, Ribosomal protein L18 (COG0256): BkAM31D_RS00760 (WP_066159601.1, 119 aa)
- RplS, Ribosomal protein L19 (COG0335): BkAM31D_RS13605 (WP_034629686.1, 114 aa)
- RplT, Ribosomal protein L20 (COG0292): BkAM31D_RS17020 (WP_066153360.1, 119 aa)
- RplU, Ribosomal protein L21 (COG0261): BkAM31D_RS16515 (WP_066153081.1, 102 aa)
- RplV, Ribosomal protein L22 (COG0091): BkAM31D_RS00705 (WP_066159571.1, 113 aa)
- RplW, Ribosomal protein L23 (COG0089): BkAM31D_RS00690 (WP_066159561.1, 96 aa)
- RplX, Ribosomal protein L24 (COG0198): BkAM31D_RS00735 (WP_066159685.1, 103 aa)
- RplY, Ribosomal protein L25 (general stress protein Ctc) (COG1825): BkAM31D_RS00310 (WP_066159777.1, 208 aa)
- RpmA, Ribosomal protein L27 (COG0211): BkAM31D_RS16505 (WP_066153076.1, 94 aa)
- RpmB, Ribosomal protein L28 (COG0227): BkAM31D_RS13720 (WP_066150336.1, 62 aa)
- RpmC, Ribosomal protein L29 (COG0255): BkAM31D_RS00720 (WP_066159580.1, 67 aa)
- RpmD, Ribosomal protein L30/L7E (COG1841): BkAM31D_RS00770 (WP_066159606.1, 62 aa)
- RpmE, Ribosomal protein L31 (COG0254): BkAM31D_RS22615 (WP_066154975.1, 81 aa)
- RpmF, Ribosomal protein L32 (COG0333): BkAM31D_RS14045 (WP_066150512.1, 57 aa)
- RpmG, Ribosomal protein L33 (COG0267): BkAM31D_RS00595 (WP_084372478.1, 49 aa), BkAM31D_RS05235 (WP_066153733.1, 49 aa)
- RpmH, Ribosomal protein L34 (COG0230): BkAM31D_RS23360 (WP_066160910.1, 45 aa)
- RpmI, Ribosomal protein L35 (COG0291): BkAM31D_RS17025 (WP_066153364.1, 66 aa)
- RpmJ, Ribosomal protein L36 (COG0257): BkAM31D_RS00805 (WP_003322638.1, 37 aa)
